Coenzyme F420 biosynthesis in Streptomyces parvus

Class: Cofactor biosynthesis. Proteins placed by automatic annotation (unreviewed entries).

Member: 2-phospho-L-lactate transferase (EC 2.7.8.28). Genes: fbiA (FY004_31450, A0A5D4IF83)
  enolpyruvoyl-2-diphospho-5'-guanosine + 7,8-didemethyl-8-hydroxy-5-deazariboflavin = dehydro coenzyme F420-0 + GMP + H(+) [RHEA:27510]
